A KEGG organism pathway
Organism: Antarcticibacterium flavum (Prokaryotes > Bacteria > Bacteroidota > Antarcticibacterium)
Genes are placed on KEGG's reference pathway by orthology. The organism may not use every step.

Reaction sequence 1
Step 1: Propanoyl-CoA => (S)-Methylmalonyl-CoA. ATP + Propanoyl-CoA + HCO3- <=> ADP + Orthophosphate + (S)-Methylmalonyl-CoA (R01859, EC 6.4.1.3). Catalysed by propionyl-CoA carboxylase beta subunit: FHG64_18245.
Step 2: (S)-Methylmalonyl-CoA <=> (R)-Methylmalonyl-CoA. (R)-Methylmalonyl-CoA <=> (S)-Methylmalonyl-CoA (R02765, EC 5.1.99.1). Catalysed by methylmalonyl-CoA/ethylmalonyl-CoA epimerase: mce (FHG64_09780).
Step 3: (R)-Methylmalonyl-CoA <=> Succinyl-CoA (R00833, EC 5.4.99.2). Catalysed by methylmalonyl-CoA mutase: scpA (FHG64_17165), FHG64_17170.

Further reactions
  (Z)-But-2-ene-1,2,3-tricarboxylate <=> (2S,3R)-3-Hydroxybutane-1,2,3-tricarboxylate. (2S,3R)-3-Hydroxybutane-1,2,3-tricarboxylate <=> (Z)-But-2-ene-1,2,3-tricarboxylate + H2O (R04425, EC 4.2.1.99). Catalysed by aconitate hydratase A / 2-methylisocitrate dehydratase: FHG64_14115.
  Propanoyl-CoA <=> Propionyladenylate. Propionyladenylate + CoA <=> AMP + Propanoyl-CoA (R00926, EC 6.2.1.1). Catalysed by acetyl-CoA synthetase: acs (FHG64_02500).
  Propionyladenylate <=> Propanoate. ATP + Propanoate <=> Diphosphate + Propionyladenylate (R01354, EC 6.2.1.1). Catalysed by acetyl-CoA synthetase: acs.
  Propanoyl phosphate <=> Propanoyl-CoA. Propanoyl-CoA + Orthophosphate <=> Propanoyl phosphate + CoA (R00921, EC 2.3.1.8). Catalysed by phosphate acetyltransferase: FHG64_00075.
  Thiamin diphosphate + 2-Oxobutanoate => 2-(alpha-Hydroxypropyl)thiamine diphosphate. 2-Oxobutanoate + Thiamin diphosphate <=> 2-(alpha-Hydroxypropyl)thiamine diphosphate + CO2 (R10996, EC 1.2.4.4). Catalysed by 2-oxoisovalerate dehydrogenase E1 component: FHG64_01215.
  2-(alpha-Hydroxypropyl)thiamine diphosphate + Enzyme N6-(lipoyl)lysine <=> Enzyme N6-(S-propyldihydrolipoyl)lysine + Thiamin diphosphate (R10997, EC 1.2.4.4). Catalysed by 2-oxoisovalerate dehydrogenase E1 component: FHG64_01215.
  Enzyme N6-(dihydrolipoyl)lysine => Enzyme N6-(lipoyl)lysine. Enzyme N6-(dihydrolipoyl)lysine + NAD+ <=> Enzyme N6-(lipoyl)lysine + NADH + H+ (R07618, EC 1.8.1.4). Catalysed by dihydrolipoyl dehydrogenase: lpdA (FHG64_02205), lpdA (FHG64_16785), lpdA (FHG64_17250).
  Propanoate <=> Propanoyl phosphate. ATP + Propanoate <=> ADP + Propanoyl phosphate (R01353, EC 2.7.2.1). Catalysed by acetate kinase: FHG64_00070, FHG64_18985.
  beta-Alanine <=> 3-Oxopropanoate. beta-Alanine + 2-Oxoglutarate <=> 3-Oxopropanoate + L-Glutamate (R00908, EC 2.6.1.19). Catalysed by 4-aminobutyrate aminotransferase / (S)-3-amino-2-methylpropionate transaminase / 5-aminovalerate transaminase: gabT (FHG64_16745).
  Acetyl-CoA => Malonyl-CoA. ATP + Acetyl-CoA + HCO3- <=> ADP + Orthophosphate + Malonyl-CoA (R00742, EC 6.4.1.2). Catalysed by acetyl-CoA carboxylase, biotin carboxylase subunit: accC (FHG64_09855); acetyl-CoA carboxylase carboxyl transferase subunit alpha: FHG64_14235; acetyl-CoA carboxylase carboxyl transferase subunit beta: accD (FHG64_13430); acetyl-CoA carboxylase biotin carboxyl carrier protein: accB (FHG64_09850).
  Succinate <=> Succinyl-CoA. ATP + Succinate + CoA <=> ADP + Orthophosphate + Succinyl-CoA (R00405, EC 6.2.1.5). Catalysed by succinyl-CoA synthetase alpha subunit: sucD (FHG64_01780); succinyl-CoA synthetase beta subunit: sucC (FHG64_04615).
  Glycerone phosphate => Methylglyoxal. Glycerone phosphate <=> Methylglyoxal + Orthophosphate (R01016, EC 4.2.3.3). Catalysed by methylglyoxal synthase: FHG64_01095.

Name of this pathway: Propanoate metabolism - Antarcticibacterium flavum
KEGG pathway afla00640
Class: Metabolism > Carbohydrate metabolism
